Organism: Eragrostis curvula
Source: MapMan bin assignment (PLAZA 5.0)

Uroporphyrinogen III methyltransferase (1):
EJB05_17721

Sirohydrochlorin ferrochelatase (4):
EJB05_31103, EJB05_54467, EJB05_53878, EJB05_51189

MapMan bin: Coenzyme metabolism > tetrapyrrol biosynthesis > siroheme biosynthesis
Identifier: 7.12.3
Parent bin: Coenzyme metabolism > tetrapyrrol biosynthesis
Child terms with annotated genes: Coenzyme metabolism > tetrapyrrol biosynthesis > siroheme biosynthesis > uroporphyrinogen III methyltransferase (1); Coenzyme metabolism > tetrapyrrol biosynthesis > siroheme biosynthesis > sirohydrochlorin ferrochelatase (4)
